A KEGG organism pathway
Organism: Solanum dulcamara (climbing nightshade) (Eukaryotes > Plants > Eudicots > Nightshade family)
Projected from a reference pathway through KEGG orthologs, so not all of it need apply to this organism.

Reaction sequence 1 (genes listed for only part of it)
1. Glycine + NAD+ => ADP-5-ethyl-4-methylthiazole-2-carboxylate. NAD+ + Glycine + [Protein]-L-cysteine <=> ADP-5-ethyl-4-methylthiazole-2-carboxylate + Nicotinamide + [Protein]-dehydroalanine + 3 H2O (R10685, EC 2.4.2.60). Catalysed by cysteine-dependent adenosine diphosphate thiazole synthase: 129892560.
2. ADP-5-ethyl-4-methylthiazole-2-carboxylate => 2-(2-Carboxy-4-methylthiazol-5-yl)ethyl phosphate. Reaction R10711. No gene is listed for this step.
3. New starting compound: Aminoimidazole ribotide => 4-Amino-2-methyl-5-(phosphooxymethyl)pyrimidine. Aminoimidazole ribotide + S-Adenosyl-L-methionine <=> 4-Amino-2-methyl-5-(phosphooxymethyl)pyrimidine + 5'-Deoxyadenosine + L-Methionine + Formate + CO (R03472, EC 4.1.99.17). Catalysed by phosphomethylpyrimidine synthase: 129898744.
4. 4-Amino-2-methyl-5-(phosphooxymethyl)pyrimidine => 4-Amino-5-hydroxymethyl-2-methylpyrimidine diphosphate. ATP + 4-Amino-2-methyl-5-(phosphooxymethyl)pyrimidine <=> ADP + 4-Amino-5-hydroxymethyl-2-methylpyrimidine diphosphate (R04509, EC 2.7.4.7). Catalysed by hydroxymethylpyrimidine kinase / phosphomethylpyrimidine kinase / thiamine-phosphate diphosphorylase: 129885859.
5. 4-Amino-5-hydroxymethyl-2-methylpyrimidine diphosphate + 2-(2-Carboxy-4-methylthiazol-5-yl)ethyl phosphate => Thiamin monophosphate. 4-Amino-5-hydroxymethyl-2-methylpyrimidine diphosphate + 2-(2-Carboxy-4-methylthiazol-5-yl)ethyl phosphate <=> Thiamin monophosphate + Diphosphate + CO2 (R10712, EC 2.5.1.3). Catalysed by hydroxymethylpyrimidine kinase / phosphomethylpyrimidine kinase / thiamine-phosphate diphosphorylase: 129885859.
6. Thiamin monophosphate => Thiamine. Thiamin monophosphate + H2O <=> Thiamine + Orthophosphate (R02135, EC 3.1.3.100). Catalysed by ribosome biogenesis GTPase / thiamine phosphate phosphatase: 129880468; thiamine phosphate phosphatase / amino-HMP aminohydrolase: 129903355, 129879011, 129882708.
7. Thiamine => Thiamin diphosphate. ATP + Thiamine <=> AMP + Thiamin diphosphate (R00619, EC 2.7.6.2). Catalysed by thiamine pyrophosphokinase: 129882928.

Reaction sequence 2
1. 5-(2-Hydroxyethyl)-4-methylthiazole => 4-Methyl-5-(2-phosphooxyethyl)thiazole. ATP + 5-(2-Hydroxyethyl)-4-methylthiazole <=> ADP + 4-Methyl-5-(2-phosphooxyethyl)thiazole (R04448, EC 2.7.1.50). Catalysed by hydroxyethylthiazole kinase: 129880945.
2. New starting compound: 4-Amino-5-hydroxymethyl-2-methylpyrimidine => 4-Amino-2-methyl-5-(phosphooxymethyl)pyrimidine. ATP + 4-Amino-5-hydroxymethyl-2-methylpyrimidine <=> ADP + 4-Amino-2-methyl-5-(phosphooxymethyl)pyrimidine (R03471, EC 2.7.1.49). Catalysed by hydroxymethylpyrimidine kinase / phosphomethylpyrimidine kinase / thiamine-phosphate diphosphorylase: 129885859.
3. 4-Amino-2-methyl-5-(phosphooxymethyl)pyrimidine => 4-Amino-5-hydroxymethyl-2-methylpyrimidine diphosphate. Reaction R04509 (129885859), as in step 4 of reaction sequence 1.
4. 4-Amino-5-hydroxymethyl-2-methylpyrimidine diphosphate + 4-Methyl-5-(2-phosphooxyethyl)thiazole => Thiamin monophosphate. 4-Amino-5-hydroxymethyl-2-methylpyrimidine diphosphate + 4-Methyl-5-(2-phosphooxyethyl)thiazole <=> Diphosphate + Thiamin monophosphate (R03223, EC 2.5.1.3). Catalysed by hydroxymethylpyrimidine kinase / phosphomethylpyrimidine kinase / thiamine-phosphate diphosphorylase: 129885859.

Further reactions
* Thiamin diphosphate => Thiamin monophosphate. Thiamin diphosphate + H2O <=> Thiamin monophosphate + Orthophosphate (R00615, EC 3.6.1.15, 3.6.1.-). Catalysed by nucleoside-triphosphatase: 129896446; ribosome biogenesis GTPase / thiamine phosphate phosphatase: 129880468.
* Thiamin diphosphate => Thiamin triphosphate. Thiamin diphosphate + ADP <=> Thiamin triphosphate + AMP (R11319, EC 2.7.4.3). Catalysed by adenylate kinase: 129901455, 129903060, 129903722, 129880461, 129893943, 129872297, 129895416.
* N-Formyl-4-amino-5-aminomethyl-2-methylpyrimidine => 4-Amino-5-aminomethyl-2-methylpyrimidine. N-Formyl-4-amino-5-aminomethyl-2-methylpyrimidine + H2O <=> 4-Amino-5-aminomethyl-2-methylpyrimidine + Formate (R11313, EC 3.5.1.-). Catalysed by formylaminopyrimidine deformylase / aminopyrimidine aminohydrolase: 129886392, 129891202.
* 4-Amino-5-aminomethyl-2-methylpyrimidine => 4-Amino-5-hydroxymethyl-2-methylpyrimidine. 4-Amino-5-aminomethyl-2-methylpyrimidine + H2O <=> 4-Amino-5-hydroxymethyl-2-methylpyrimidine + Ammonia (R09993, EC 3.5.99.-). Catalysed by formylaminopyrimidine deformylase / aminopyrimidine aminohydrolase: 129886392, 129891202; thiamine phosphate phosphatase / amino-HMP aminohydrolase: 129903355, 129879011, 129882708.
* D-Glyceraldehyde 3-phosphate + Pyruvate => 1-Deoxy-D-xylulose 5-phosphate. Pyruvate + D-Glyceraldehyde 3-phosphate <=> 1-Deoxy-D-xylulose 5-phosphate + CO2 (R05636, EC 2.2.1.7). Catalysed by 1-deoxy-D-xylulose-5-phosphate synthase: 129887234, 129889330, 129897566.
* [Enzyme]-cysteine + L-Cysteine => [Enzyme]-S-sulfanylcysteine. [Enzyme]-cysteine + L-Cysteine <=> [Enzyme]-S-sulfanylcysteine + L-Alanine (R07460, EC 2.8.1.7). Catalysed by cysteine desulfurase: 129880960, 129873775.

Name of this pathway: Thiamine metabolism - Solanum dulcamara (climbing nightshade)
KEGG pathway sdul00730
Class: Metabolism > Metabolism of cofactors and vitamins

Modules complete in this genome
* Thiamine biosynthesis, plants, AIR (+ NAD+) => TMP/thiamine/TPP (M00897)
* Thiamine salvage pathway, HMP/HET => TMP (M00899)
